Biotin biosynthesis in Hyaloscypha variabilis F

Class: Cofactor biosynthesis. Proteins placed by automatic annotation (unreviewed entries).

Other members. Genes: L207DRAFT_488637 (A0A2J6RQC4), L207DRAFT_459440 (A0A2J6RQC9)
